Organism: Setaria italica
Source: PlantRegMap
Method: promoter motif matches that lie in conserved elements or pass the FunTFBS conservation filter

Targets with a functional binding site (FunTFBS) (44):
Seita.1G001400, Seita.1G246800, Seita.1G258200, Seita.1G286400, Seita.1G378100, Seita.2G012000, Seita.2G019900, Seita.2G046600, Seita.2G087400, Seita.2G135900, Seita.2G173100, Seita.2G218900, Seita.2G356000, Seita.2G357700, Seita.3G104400, Seita.3G114000, Seita.3G147500, Seita.3G289500, Seita.4G064200, Seita.4G173400, Seita.4G283000, Seita.5G123800, Seita.5G125500, Seita.5G296600, Seita.5G415600,
Seita.6G053900, Seita.6G086100, Seita.6G187100, Seita.6G239100, Seita.6G254500, Seita.7G214600, Seita.7G274700, Seita.7G314800, Seita.7G333500, Seita.8G070300, Seita.8G234700, Seita.9G155200, Seita.9G162600, Seita.9G178300, Seita.9G392700, Seita.9G419100, Seita.9G507200, Seita.9G527400, Seita.J004000

Targets with a motif in a conserved element (202):
Seita.6G097700, Seita.5G385600, Seita.2G334200, Seita.4G168300, Seita.3G310600, Seita.1G068800, Seita.6G205600, Seita.8G113000, Seita.9G435300, Seita.8G165700, Seita.4G150500, Seita.9G079900, Seita.3G041600, Seita.6G136200, Seita.2G049000, Seita.3G050000, Seita.6G125100, Seita.9G453900, Seita.2G407700, Seita.9G043600, Seita.1G291700, Seita.6G141200, Seita.8G165100, Seita.9G094900, Seita.6G075000,
Seita.6G154600, Seita.2G010900, Seita.6G027600, Seita.5G045700, Seita.2G115200, Seita.8G199200, Seita.5G138700, Seita.8G044300, Seita.9G118400, Seita.3G043800, Seita.8G165300, Seita.7G080000, Seita.5G124200, Seita.7G181000, Seita.3G356400, Seita.3G053600, Seita.4G223000, Seita.2G333800, Seita.6G113300, Seita.2G169900, Seita.4G255400, Seita.5G132800, Seita.6G047500, Seita.4G168200, Seita.1G112900,
Seita.8G030900, Seita.3G276700, Seita.9G215200, Seita.7G174200, Seita.5G036900, Seita.8G053500, Seita.4G174200, Seita.5G404300, Seita.8G126400, Seita.3G149700, Seita.3G133200, Seita.7G324600, Seita.2G249700, Seita.5G262400, Seita.9G054400, Seita.8G031000, Seita.3G248000, Seita.8G248500, Seita.4G029200, Seita.9G105300, Seita.9G250700, Seita.5G006900, Seita.9G015400, Seita.1G255500, Seita.2G390100,
Seita.6G116900, Seita.4G006900, Seita.9G567900, Seita.9G158200, Seita.4G173600, Seita.9G367300, Seita.5G469700, Seita.7G003000, Seita.5G087900, Seita.3G271100, Seita.4G112500, Seita.3G064400, Seita.8G092000, Seita.3G076200, Seita.5G373500, Seita.8G032100, Seita.9G410600, Seita.5G143600, Seita.1G359900, Seita.9G276000, Seita.9G267100, Seita.1G258400, Seita.1G236200, Seita.5G432100, Seita.9G203300,
Seita.3G316000, Seita.3G172600, Seita.8G031100, Seita.9G045400, Seita.7G076100, Seita.4G165700, Seita.9G336400, Seita.1G210300, Seita.2G088600, Seita.3G311500, Seita.4G001200, Seita.3G122200, Seita.4G000700, Seita.1G140700, Seita.5G211300, Seita.9G158100, Seita.5G456300, Seita.J005900, Seita.6G255100, Seita.3G350800, Seita.7G142300, Seita.1G377600, Seita.4G018400, Seita.5G355400, Seita.7G223900,
Seita.3G352400, Seita.6G108700, Seita.9G082000, Seita.2G211700, Seita.9G167300, Seita.8G165600, Seita.2G323200, Seita.6G040100, Seita.9G391500, Seita.3G291100, Seita.1G360600, Seita.4G185800, Seita.2G386600, Seita.3G403500, Seita.7G326600, Seita.7G306400, Seita.8G122200, Seita.7G235500, Seita.5G197300, Seita.3G046700, Seita.5G206900, Seita.8G030800, Seita.5G281100, Seita.2G441500, Seita.9G481600,
Seita.1G293800, Seita.7G120700, Seita.3G024900, Seita.7G148700, Seita.7G288000, Seita.6G138300, Seita.1G293000, Seita.2G025800, Seita.9G533800, Seita.4G254300, Seita.2G238100, Seita.3G278300, Seita.7G202400, Seita.9G081900, Seita.3G310800, Seita.1G376100, Seita.3G034500, Seita.5G248300, Seita.9G474600, Seita.7G001900, Seita.4G239200, Seita.3G009400, Seita.4G190900, Seita.5G436200, Seita.8G165800,
Seita.1G122300, Seita.5G316600, Seita.9G195800, Seita.3G255200, Seita.2G151600, Seita.6G239000, Seita.4G003900, Seita.3G217200, Seita.1G061700, Seita.2G137200, Seita.3G007200, Seita.4G202300, Seita.6G164900, Seita.7G039800, Seita.2G259700, Seita.4G137200, Seita.5G121600, Seita.3G365600, Seita.1G170300, Seita.4G168400, Seita.3G160000, Seita.2G008400, Seita.9G253700, Seita.J018300, Seita.1G263900,
Seita.3G399900, Seita.7G263200

Regulon: Seita.4G243700 targets
